Organism: Rosenbergiella nectarea. Proteins placed by automatic annotation (unreviewed entries).

Sub-pathway: agmatine from L-arginine
Step 1 of 1: arginine decarboxylase (EC 4.1.1.19). Genes: speA (SAMN05216522_102302, A0A1H9FFM2)
  L-arginine + H(+) = agmatine + CO2 [RHEA:17641]

Pathway: agmatine biosynthesis (amine and polyamine biosynthesis) in Rosenbergiella nectarea.
